Glycine cleavage in Candidatus Rickettsiella viridis Ap-RA04

Genome GCF_003966755.1 (Gammaproteobacteria); 4 of 5 orthologous groups present.

- GcvP1, Glycine cleavage system protein P (pyridoxal-binding), N-terminal domain (COG0403; EC 1.4.4.2): DMP02_RS01830 (WP_126322396.1, 454 aa)
  N(6)-[(R)-lipoyl]-L-lysyl-[glycine-cleavage complex H protein] + glycine + H(+) = N(6)-[(R)-S(8)-aminomethyldihydrolipoyl]-L-lysyl-[glycine-cleavage complex H protein] + CO2
- GcvT, Glycine cleavage system protein T (aminomethyltransferase) (COG0404; EC 2.1.2.10): DMP02_RS01840 (WP_126322398.1, 361 aa)
  N(6)-[(R)-S(8)-aminomethyldihydrolipoyl]-L-lysyl-[protein] + (6S)-5,6,7,8-tetrahydrofolate = N(6)-[(R)-dihydrolipoyl]-L-lysyl-[protein] + (6R)-5,10-methylene-5,6,7,8-tetrahydrofolate + NH4(+)
- GcvH, Glycine cleavage system protein H (lipoate-binding) (COG0509): DMP02_RS01835 (WP_126322397.1, 131 aa)
- Lpd, Dihydrolipoyl dehydrogenase (COG1249; EC 1.8.1.4): DMP02_RS04570 (WP_126322887.1, 478 aa)
  N(6)-[(R)-dihydrolipoyl]-L-lysyl-[protein] + NAD(+) = N(6)-[(R)-lipoyl]-L-lysyl-[protein] + NADH + H(+)
Not found in this genome: GcvP2 (COG1003)
